Organism: Prasinoderma coloniale
Source: MapMan bin assignment (PLAZA 5.0)

Genes assigned to this bin (2):
- PRCOL_00004178
- PRCOL_00000035

MapMan bin: Coenzyme metabolism > tetrahydrofolate metabolism > gamma-glutamyl hydrolase (GGH)
Identifier: 7.5.8
Parent bin: Coenzyme metabolism > tetrahydrofolate metabolism
